UMP biosynthesis via de novo pathway in Sphingomonas chungangi

Class: Pyrimidine metabolism. Proteins placed by automatic annotation (unreviewed entries).

Sub-pathway: (S)-dihydroorotate from bicarbonate
Step 1 of 3: carbamoyl-phosphate synthase (glutamine-hydrolyzing) (EC 6.3.5.5); glutaminase (EC 3.5.1.2). Genes: carA (HZF05_19250, A0A838L9X0)
  hydrogencarbonate + L-glutamine + 2 ATP + H2O = carbamoyl phosphate + L-glutamate + 2 ADP + phosphate + 2 H(+) [RHEA:18633]
  L-glutamine + H2O = L-glutamate + NH4(+) [RHEA:15889]
Step 1 of 3: carbamoyl-phosphate synthase (glutamine-hydrolyzing) (EC 6.3.5.5); carbamoyl-phosphate synthase (ammonia) (EC 6.3.4.16). Genes: carB (HZF05_19240, A0A838LAD3)
  hydrogencarbonate + L-glutamine + 2 ATP + H2O = carbamoyl phosphate + L-glutamate + 2 ADP + phosphate + 2 H(+) [RHEA:18633]
  hydrogencarbonate + NH4(+) + 2 ATP = carbamoyl phosphate + 2 ADP + phosphate + 2 H(+) [RHEA:18029]
Step 2 of 3: aspartate carbamoyltransferase (EC 2.1.3.2). Genes: pyrB (HZF05_20675, A0A838LAR6)
  carbamoyl phosphate + L-aspartate = N-carbamoyl-L-aspartate + phosphate + H(+) [RHEA:20013]
Step 3 of 3: dihydroorotase (EC 3.5.2.3). Genes: pyrC (HZF05_01080, A0A838L375)
  (S)-dihydroorotate + H2O = N-carbamoyl-L-aspartate + H(+) [RHEA:24296]

Sub-pathway: orotate from (S)-dihydroorotate (quinone route)
Step 1 of 1: dihydroorotate dehydrogenase (quinone) (EC 1.3.5.2). Genes: pyrD (HZF05_15315, A0A838L9R1)
  (S)-dihydroorotate + a quinone = orotate + a quinol [RHEA:30187]

Sub-pathway: UMP from orotate
Step 1 of 2: orotate phosphoribosyltransferase (EC 2.4.2.10). Genes: pyrE (HZF05_11355, A0A838L7L4)
  orotidine 5'-phosphate + diphosphate = orotate + 5-phospho-alpha-D-ribose 1-diphosphate [RHEA:10380]
Step 2 of 2: orotidine-5'-phosphate decarboxylase (EC 4.1.1.23). Genes: pyrF (HZF05_16675, A0A838L9Z9)
  orotidine 5'-phosphate + H(+) = UMP + CO2 [RHEA:11596]
